A KEGG organism pathway
Organism: Pseudomonas sp. StFLB209 (Prokaryotes > Bacteria > other Gammaproteobacteria > Pseudomonas)
The steps and any description are KEGG's general ones. This genome's genes are matched to them by orthology.

[Reaction sequence 1]
1. Acetyl-CoA + Oxaloacetate <=> Citrate. Citrate + CoA <=> Acetyl-CoA + H2O + Oxaloacetate (R00351, EC 2.3.3.1). Catalysed by citrate synthase: gltA (PSCI_3832).
2. Citrate <=> Isocitrate. Citrate <=> cis-Aconitate + H2O (R01325, EC 4.2.1.3). Catalysed by aconitate hydratase: acnA (PSCI_3669); aconitate hydratase 2 / 2-methylisocitrate dehydratase: PSCI_5519. Then: Isocitrate <=> cis-Aconitate + H2O (R01900, EC 4.2.1.3). Catalysed by aconitate hydratase: acnA; aconitate hydratase 2 / 2-methylisocitrate dehydratase: PSCI_5519. Alternatively: Citrate <=> Isocitrate (R01324, EC 4.2.1.3). Catalysed by aconitate hydratase: acnA; aconitate hydratase 2 / 2-methylisocitrate dehydratase: PSCI_5519.
3. Isocitrate => 2-Oxoglutarate. Isocitrate + NADP+ <=> Oxalosuccinate + NADPH + H+ (R01899, EC 1.1.1.42). Catalysed by isocitrate dehydrogenase: icd (PSCI_5413), icd (PSCI_5414). Then: Oxalosuccinate <=> 2-Oxoglutarate + CO2 (R00268, EC 1.1.1.42). Catalysed by isocitrate dehydrogenase: icd. Alternatively: Isocitrate + NADP+ <=> 2-Oxoglutarate + CO2 + NADPH + H+ (R00267, EC 1.1.1.42). Catalysed by isocitrate dehydrogenase: icd.
4. 2-Oxoglutarate + Enzyme N6-(lipoyl)lysine => [Dihydrolipoyllysine-residue succinyltransferase] S-succinyldihydrolipoyllysine. 2-Oxoglutarate + Thiamin diphosphate <=> 3-Carboxy-1-hydroxypropyl-ThPP + CO2 (R00621, EC 1.2.4.2). Catalysed by 2-oxoglutarate dehydrogenase E1 component: sucA (PSCI_3837). Then: 3-Carboxy-1-hydroxypropyl-ThPP + Enzyme N6-(lipoyl)lysine <=> [Dihydrolipoyllysine-residue succinyltransferase] S-succinyldihydrolipoyllysine + Thiamin diphosphate (R03316, EC 1.2.4.2). Catalysed by 2-oxoglutarate dehydrogenase E1 component: sucA. Alternatively: 2-Oxoglutarate + Enzyme N6-(lipoyl)lysine <=> [Dihydrolipoyllysine-residue succinyltransferase] S-succinyldihydrolipoyllysine + CO2 (R01700, EC 1.2.4.2). Catalysed by 2-oxoglutarate dehydrogenase E1 component: sucA.
5. [Dihydrolipoyllysine-residue succinyltransferase] S-succinyldihydrolipoyllysine <=> Succinyl-CoA + Enzyme N6-(dihydrolipoyl)lysine. Succinyl-CoA + Enzyme N6-(dihydrolipoyl)lysine <=> CoA + [Dihydrolipoyllysine-residue succinyltransferase] S-succinyldihydrolipoyllysine (R02570, EC 2.3.1.61). Catalysed by 2-oxoglutarate dehydrogenase E2 component (dihydrolipoamide succinyltransferase): PSCI_3838.
6. Enzyme N6-(dihydrolipoyl)lysine <=> Enzyme N6-(lipoyl)lysine. Enzyme N6-(dihydrolipoyl)lysine + NAD+ <=> Enzyme N6-(lipoyl)lysine + NADH + H+ (R07618, EC 1.8.1.4). Catalysed by dihydrolipoyl dehydrogenase: PSCI_3839.
7. Succinyl-CoA <=> Succinate. ATP + Succinate + CoA <=> ADP + Orthophosphate + Succinyl-CoA (R00405, EC 6.2.1.5). Catalysed by succinyl-CoA synthetase alpha subunit: PSCI_3841; succinyl-CoA synthetase beta subunit: sucC (PSCI_3840). Alternatively: Succinyl-CoA + Acetate <=> Acetyl-CoA + Succinate (R10343, EC 2.8.3.18). Catalysed by succinyl-CoA:acetate CoA-transferase: PSCI_1875.
8. Succinate <=> Fumarate. Quinone + Succinate <=> Hydroquinone + Fumarate (R02164, EC 1.3.5.1). Catalysed by succinate dehydrogenase flavoprotein subunit: sdhA (PSCI_3835); succinate dehydrogenase iron-sulfur subunit: sdhB (PSCI_3836); succinate dehydrogenase cytochrome b subunit: PSCI_3833; succinate dehydrogenase membrane anchor subunit: PSCI_3834.
9. Fumarate <=> (S)-Malate. (S)-Malate <=> Fumarate + H2O (R01082, EC 4.2.1.2). Catalysed by fumarate hydratase, class I: PSCI_2927; fumarate hydratase, class II: PSCI_0362, fumC (PSCI_2805).
10. (S)-Malate => Oxaloacetate. (S)-Malate + Quinone <=> Oxaloacetate + Hydroquinone (R00361, EC 1.1.5.4). Catalysed by malate dehydrogenase (quinone): PSCI_1509, PSCI_0801, PSCI_4966.

[Reaction sequence 2]
1. Pyruvate + Thiamin diphosphate => 2-(alpha-Hydroxyethyl)thiamine diphosphate. Pyruvate + Thiamin diphosphate <=> 2-(alpha-Hydroxyethyl)thiamine diphosphate + CO2 (R00014, EC 1.2.4.1). Catalysed by pyruvate dehydrogenase E1 component: aceE (PSCI_2307).
2. 2-(alpha-Hydroxyethyl)thiamine diphosphate + Enzyme N6-(lipoyl)lysine <=> [Dihydrolipoyllysine-residue acetyltransferase] S-acetyldihydrolipoyllysine + Thiamin diphosphate (R03270, EC 1.2.4.1). Catalysed by pyruvate dehydrogenase E1 component: aceE.
3. [Dihydrolipoyllysine-residue acetyltransferase] S-acetyldihydrolipoyllysine <=> Acetyl-CoA + Enzyme N6-(dihydrolipoyl)lysine. Acetyl-CoA + Enzyme N6-(dihydrolipoyl)lysine <=> CoA + [Dihydrolipoyllysine-residue acetyltransferase] S-acetyldihydrolipoyllysine (R02569, EC 2.3.1.12). Catalysed by pyruvate dehydrogenase E2 component (dihydrolipoyllysine-residue acetyltransferase): aceF (PSCI_2306).
  Alternative to steps 1-3: Pyruvate => Acetyl-CoA. Pyruvate + CoA + NAD+ <=> Acetyl-CoA + CO2 + NADH + H+ (R00209, EC 1.2.1.104). Catalysed by pyruvate dehydrogenase E1 component: aceE; dihydrolipoyl dehydrogenase: PSCI_3839; pyruvate dehydrogenase E2 component (dihydrolipoyllysine-residue acetyltransferase): aceF.
4. Enzyme N6-(dihydrolipoyl)lysine <=> Enzyme N6-(lipoyl)lysine. Reaction R07618 (PSCI_3839), as in step 6 of reaction sequence 1.

[Further reactions]
  Oxaloacetate => Phosphoenolpyruvate. ATP + Oxaloacetate <=> ADP + Phosphoenolpyruvate + CO2 (R00341, EC 4.1.1.49). Catalysed by phosphoenolpyruvate carboxykinase (ATP): PSCI_1416.
  Pyruvate => Oxaloacetate. ATP + Pyruvate + HCO3- <=> ADP + Orthophosphate + Oxaloacetate (R00344, EC 6.4.1.1). Catalysed by pyruvate carboxylase subunit A: PSCI_1832; pyruvate carboxylase subunit B: PSCI_1833.

[Compounds on the reference map, across all species]
Pyruvate; Acetyl-CoA; 2-Oxoglutarate; Oxaloacetate; Succinate; Thiamin diphosphate; Phosphoenolpyruvate; Succinyl-CoA; Fumarate; (S)-Malate; Citrate; Isocitrate; cis-Aconitate; 2-(alpha-Hydroxyethyl)thiamine diphosphate; Oxalosuccinate; 3-Carboxy-1-hydroxypropyl-ThPP; Enzyme N6-(lipoyl)lysine; Enzyme N6-(dihydrolipoyl)lysine; [Dihydrolipoyllysine-residue succinyltransferase] S-succinyldihydrolipoyllysine; [Dihydrolipoyllysine-residue acetyltransferase] S-acetyldihydrolipoyllysine

The pathway described above: Citrate cycle (TCA cycle) - Pseudomonas sp. StFLB209
KEGG pathway pses00020
Class: Metabolism > Carbohydrate metabolism

The citrate cycle (TCA cycle, Krebs cycle) is an important aerobic pathway for the final steps of the oxidation of carbohydrates and fatty acids. The cycle starts with acetyl-CoA, the activated form of acetate, derived from glycolysis and pyruvate oxidation for carbohydrates and from beta oxidation of fatty acids. The two-carbon acetyl group in acetyl-CoA is transferred to the four-carbon compound of oxaloacetate to form the six-carbon compound of citrate. In a series of reactions two carbons in citrate are oxidized to CO2 and the reaction pathway supplies NADH for use in the oxidative phosphorylation and other metabolic processes. The pathway also supplies important precursor metabolites including 2-oxoglutarate. At the end of the cycle the remaining four-carbon part is transformed back to oxaloacetate. According to the genome sequence data, many organisms seem to lack genes for the full cycle, but contain genes for specific segments.

[Modules complete in this genome]
  Citrate cycle, first carbon oxidation, oxaloacetate => 2-oxoglutarate (M00010)
  Citrate cycle, second carbon oxidation, 2-oxoglutarate => oxaloacetate (M00011)
  Gluconeogenesis, oxaloacetate => fructose-6P (M00003)
  Citrate cycle (TCA cycle, Krebs cycle) (M00009)
  Pyruvate oxidation, pyruvate => acetyl-CoA (M00307)
  Methylcitrate cycle (M00982)

[Related pathways]
  Glycolysis / Gluconeogenesis; Ascorbate and aldarate metabolism; Fatty acid biosynthesis; Fatty acid degradation; Oxidative phosphorylation; Arginine biosynthesis; Alanine, aspartate and glutamate metabolism; Valine, leucine and isoleucine degradation; Tyrosine metabolism; D-Amino acid metabolism; Glyoxylate and dicarboxylate metabolism
